Clusters of the STRING functional association network
Organism: Gloeobacter violaceus PCC 7421

Mostly uncharacterized, incl. Phytase-like domain, and Arginine and proline metabolism: gll0061, gll0063, gll0065, gll0067, gll0205, gll0207, gll0490, glr0491, gll0499, glr0500, gll0560, gll0561, gsr0562, gsr0563, gll0589, gsl0590, gll0893, gll1226, gll1318, gll1319, gll1438, glr1439, glr1527, gll2097, gll2098, gll2099, glr2102, gll2143, gll2144, gll2146, glr2147, gll2284, gsr2285, gll2528, gll2698, gll2699, gll2885
Mixed, incl. Phytase-like domain, and Metallo-dependent phosphatase-like: gll0205, gll0207, gll0490, glr0491, gll0499, glr0500, gll0560, gll0561, gsr0562, gsr0563, gll0589, gsl0590, gll0893, gll1318, gll1319, gll1438, glr1439, glr1527, gll2097, gll2099, glr2102, gll2143, gll2144, gll2146, glr2147, gll2284, gsr2285, gll2698, gll2699, gll2885
Mixed, incl. Phytase-like domain, and Phospholipase D, N-terminal: gll0490, glr0491, gll0499, glr0500, gll0560, gll0561, gsr0562, gsr0563, gll0893, gll1318, gll1319, gll2097, gll2099, glr2102, gll2143, gll2144, gll2146, glr2147, gll2885
Mixed, incl. Phytase-like domain, and Thioredoxin-like: gll0490, glr0491, gll0893, gll2097, gll2099, glr2102, gll2143, gll2144, gll2146, glr2147, gll2885
Phytase-like domain, and Inositol phosphate metabolism: gll2097, gll2099, glr2102, gll2146, gll2885
Mixed, incl. Lamin tail domain, and Protein of unknown function DUF2283: gll0499, glr0500, gll0560, gll0561, gsr0562, gsr0563
Mixed, incl. Hint domain superfamily, and Trypsin-like serine protease: gll0205, gll0207, gll0589, gsl0590, gll1438, glr1439, glr1527, gll2284, gsr2285, gll2698, gll2699
Mixed, incl. Trypsin-like serine protease, and Transcription regulator PadR, N-terminal: gll1438, glr1439, glr1527, gll2698, gll2699
Mixed, incl. Oxoprolinase family, and UMP salvage: gll0061, gll0063, gll0065, gll0067, gll1226, gll2098, gll2528
Mixed, incl. Rieske [2Fe-2S] domain, and Methionine biosynthetic process: gll0026, gll0027, glr0029, gll0195, gll0899, glr0902, glr1198, gll2346, gll2419, gll2420, gll2421, gll2422, gll2423, gll2424, gll2497, gll2500, gll2501, glr2502, glr2503, glr2504, glr2700, gll2766, gll2767, gll3435, glr3825, gll4286
Mixed, incl. Rieske [2Fe-2S] domain, and Amino acid salvage: gll0026, gll0027, glr0029, gll0195, glr1198, gll2346, gll2419, gll2420, gll2421, gll2422, gll2423, gll2424, glr2700, gll3435, gll4286
Mixed, incl. UDP-glucoronosyl and UDP-glucosyl transferase, and Gloeobacter/Verrucomicrobia repeat: gll2419, gll2420, gll2421, gll2422, gll2423
DNA replication, and Sigma-70 region 3: gll0025, gll0034, gll0066, gll0203, ycf41, dnaX, dnaX-2, glr2487, glr2488, glr2668, glr2942, dnaE, dnaG
Mixed, incl. Ring hydroxylating alpha subunit (catalytic domain), and Vanillate O-demethylase oxygenase-like, C-terminal catalytic domain: gll0026, gll0027, glr0029, gll2346, glr2700, gll3435
Mostly uncharacterized, incl. Domain of unknown function DUF4142, and Pregnancy-associated plasma protein-A: gll0899, glr0902, gll2497, gll2500, gll2501, glr2502, glr2503, glr2504, gll2766, gll2767, glr3825
Mixed, incl. Domain of unknown function DUF4142, and O-acetyltransferase activity: gll2497, gll2500, gll2501, glr2502, glr2503, glr2504
DNA-directed DNA polymerase activity: gll0066, dnaX, dnaX-2, glr2488, dnaE
Mixed, incl. Pregnancy-associated plasma protein-A, and PhoD-like phosphatase: gll0899, glr0902, gll2766, gll2767, glr3825
Mostly uncharacterized, incl. Site of DNA damage, and Aldo/keto reductase family: glr0111, glr0112, gsr0113, gll0187, gll0188, gll0189, glr0190, glr0191, gsl0249, gll0250, gll0625, gll0938, gsl0989, glr0990, gll1035, gll1036, gll1037, gll1080, gsl1081, gll2319, gll2320, gsr2815, glr2816, glr2817, glr3394, gll3460, gsl3461, gll3462, gll3466, gll3467, glr3468, gll3872, gll3873
Mostly uncharacterized, incl. Site of DNA damage, and Pyridoxal phosphate-dependent transferase, small domain: glr0111, glr0112, gsr0113, gll0625, gll0938, gsl0989, glr0990, gll1080, gsl1081, gll2319, gll2320, gsr2815, glr2816, glr2817, glr3394, gll3460, gsl3461, gll3462, gll3466, gll3467, glr3468, gll3872, gll3873
Mixed, incl. Site of DNA damage, and CHAD domain: glr0111, glr0112, gsr0113, gll0625, gll0938, gsl0989, glr0990, gll1080, gsl1081, gsr2815, glr2816, glr3394
Mixed, incl. Site of DNA damage, and Class I-like SAM-dependent O-methyltransferase: gsr0113, gll0938, gsr2815, glr2816, glr3394
Mixed, incl. Polyketide metabolic process, and Aspartyl/Asparaginyl beta-hydroxylase: glr2817, gll3460, gsl3461, gll3462, gll3466, gll3467, glr3468
Mixed, incl. Intramolecular chaperone auto-processing domain, and Inositol monophosphatase-like: gll0187, gll0188, gll0189, glr0190, glr0191, gsl0249, gll0250, gll1035, gll1036, gll1037
Mixed, incl. Inositol monophosphatase-like, and Aldo/keto reductase family: gll0187, gll0188, gll0189, glr0190, glr0191
Mixed, incl. Intramolecular chaperone auto-processing domain, and Signal: gsl0249, gll0250, gll1035, gll1036, gll1037
Mixed, incl. Methyltransferase TcmP-like, and Cell killing: glr0315, glr0316, gll0338, gll0339, gsl0340, gll0601, gsr0603, gll2169, glr2171, gll3552, gsl3553, glr3554, glr3599, gsr3600
Mixed, incl. Methyltransferase TcmP-like, and Ubiquinone metabolic process: glr0315, glr0316, gll0338, gll0339, gsl0340, gll0601
Mixed, incl. Cell killing, and Haem peroxidase superfamily: gll2169, glr2171, gll3552, gsl3553, glr3554, glr3599, gsr3600
Mixed, incl. RND efflux pump, membrane fusion protein, and Multidrug efflux transporter AcrB TolC docking domain, DN/DC subdomains: gll0345, gll0346, glr0382, gll0484, gll0485, gll0486, gll0487, gll0492, gll0493, gll0494, gll0495, gll0774, gll0775, glr0805, glr0806, gll0875, gll0876, glr1076, glr1273, glr1418, glr1419, gll1426, gll1427, gll1428, glr1429, glr1430, glr2000, gll2024, gsl2025, glr2027, glr2028, glr2029, glr2030, glr2031, glr2032, glr2033, glr2245, gll2454, gll2455, gll2494, gll2495, gll2838, gll2839, gll2840, gll2841, glr3618, gll3619, glr3987, glr3988, glr4027, glr4028, gll4169, gll4170, gll4171, glr4172, glr4173, glr4174
Mixed, incl. RND efflux pump, membrane fusion protein, and Multidrug efflux transporter AcrB TolC docking domain, DN/DC subdomains: gll0345, gll0346, glr0382, gll0484, gll0485, gll0486, gll0487, gll0492, gll0493, gll0494, gll0495, gll0774, gll0775, glr0805, glr0806, gll0875, gll0876, glr1076, glr1273, glr1418, glr1419, gll1426, gll1427, gll1428, glr1429, glr1430, glr2000, gll2454, gll2455, gll2494, gll2495, gll2838, gll2839, gll2840, gll2841, glr3618, gll3619, glr3987, glr3988, glr4027, glr4028, gll4169, gll4170, gll4171, glr4172, glr4173, glr4174
Mixed, incl. RND efflux pump, membrane fusion protein, and Multidrug efflux transporter AcrB TolC docking domain, DN/DC subdomains: gll0345, gll0346, glr0382, gll0492, gll0493, gll0494, gll0495, gll0774, gll0775, glr0805, glr0806, gll0875, gll0876, glr1076, glr1273, glr1418, glr1419, gll1426, gll1427, gll1428, glr1429, glr1430, glr2000, gll2454, gll2455, gll2494, gll2495, gll2838, gll2839, gll2840, gll2841, glr3618, gll3619, glr3987, glr3988, glr4027, glr4028
Multidrug efflux transporter AcrB TolC docking domain, DN/DC subdomains, and RND efflux pump, membrane fusion protein: glr0382, glr0805, glr0806, gll0875, gll0876, gll2454, gll2455, gll2494, gll2495, glr3618, gll3619, glr3987, glr3988, glr4027, glr4028
MMPL family, and Biotin-lipoyl like: gll0875, gll0876, glr3987, glr3988, glr4027, glr4028
Cation efflux system CzcA/CusA/SilA/NccA/HelA/CnrA, and Outer membrane efflux protein: glr0382, gll2454, gll2455, glr3618, gll3619
MacB, ATP-binding domain, and FtsX-like permease family: gll0345, gll0346, gll0492, gll0493, gll0494, gll0495, gll0774, gll0775, glr1076, glr1273, glr1418, glr1419, gll1426, gll1427, gll1428, glr1429, glr1430, glr2000
MacB, ATP-binding domain, and MacB-like periplasmic core domain: gll0345, gll0492, gll0493, gll0494, gll0495, gll0774, gll0775, glr1076, glr1273, glr2000
MacB, ATP-binding domain, and MacB-like periplasmic core domain: gll0492, gll0493, gll0494, gll0495, glr1076
MacB, ATP-binding domain, and MacB-like periplasmic core domain: gll0345, gll0774, gll0775, glr1273, glr2000
Mixed, incl. DevC protein, and Virulence activator alpha C-term: gll1426, gll1427, gll1428, glr1429, glr1430
